Reactions with no subsystem in Porphyrobacter donghaensis DSM 16220
Subsystem of EMBL GEMs Porphyrobacter donghaensis DSM 16220, a genome-scale metabolic model of Porphyrobacter donghaensis DSM 16220. It holds 16 reactions and 9 genes.

1. 3 hydroxyacyl CoA dehydratase  3 hydroxydodecanoyl CoA (ECOAH5_2)
   (S)-3-Hydroxydodecanoyl-CoA ⇌ H2O + Trans Dodec 2 enoyl CoA  (cytosol)
   Genes: WP_086608601.1

2. NAD(P)H-flavin oxidoreductase (FLDO), EC 1.5.1.39
   Reduced FMN + NADP+ → FMN + H+ + NADPH  (cytosol)
   Genes: WP_086608276.1

3. Glutaredoxin reductase (GRXR), EC 1.8.4.2
   Glutaredoxin (oxidized) + 2 Reduced glutathione → Glutaredoxin (reduced) + Oxidized glutathione  (cytosol)
   Genes: WP_086607611.1 or WP_086608825.1

4. SCYSSL (SCYSSL_1)
   2 Reduced glutathione + S-Sulfo-L-cysteine ⇌ L-Cysteine + Oxidized glutathione + H+ + Sulfite  (cytosol)

5. Biomass reaction (Growth)
   0.000215957 10-Formyltetrahydrofolate + 0.497466 L-Alanine + 0.000215957 S-Adenosyl-L-methionine + 0.286451 L-Arginine + 0.233442 L-Asparagine + 0.233442 L-Aspartate + 52.4155 ATP + 0.00504062 Calcium + 0.00504062 Chloride + 0.000557809 CoA + 9.68419e-05 Co2+ + 0.129292 CTP + 0.000686609 Cu2+ + 0.0886878 L-Cysteine + 0.0253397 DATP + 0.0261638 DCTP + 0.0261638 DGTP + 0.0253397 DTTP + 0.000215957 FAD + 0.00650293 Fe2+ + 0.00756142 Fe3+ + 0.254849 L-Glutamine + 0.254849 L-Glutamate + 0.59329 Glycine + 0.208303 GTP + 47.0666 H2O + 0.0917461 L-Histidine + 0.281354 L-Isoleucine + 0.189029 Potassium + 0.436303 L-Leucine + 0.332324 L-Lysine + 0.148832 L-Methionine + 0.00840103 Magnesium + 0.000215957 5,10-Methylenetetrahydrofolate + 0.000669178 Mn2+ + 9.68419e-05 Menaquinol 8 + 0.00177318 NAD+ + 0.000432883 NADP+ + 0.179414 L-Phenylalanine + 0.214074 L-Proline + 0.000215957 Pyridoxal 5'-phosphate + 0.000215957 Riboflavin + 0.208977 L-Serine + 0.004201 Sulfate + 0.000215957 5,6,7,8-Tetrahydrofolate + 0.000215957 Thiamine diphosphate + 0.245675 L-Threonine + 0.0550478 L-Tryptophan + 0.133541 L-Tyrosine + 0.0968419 Undecaprenyl-diphospho-N-acetylmuramoyl-(N-acetylglucosamine)-L-ala-D-glu-meso-2,6-diaminopimeloyl-D-ala-D-ala + 0.139553 UTP + 0.409798 L-Valine + 0.000330231 Zinc → 52.2462 ADP + 52.2462 H+ + 52.242 Phosphate + 0.749462 Diphosphate  (cytosol)

6. Glutathione peroxidase (GTHPe_1)
   Oxidized glutathione + 2 H2O ⇌ 2 Reduced glutathione + Hydrogen peroxide  (extracellular space)
   Genes: WP_086607702.1

7. 3 hydroxyacyl CoA dehydrogenase  acetoacetyl CoA (HACD1_2)
   Acetoacetyl-CoA + H+ + NADH ⇌ NAD+ + S 3 Hydroxybutyryl CoA  (cytosol)
   Genes: WP_086606761.1

8. 3 hydroxyacyl CoA dehydratase  3 hydroxybutanoyl CoA (ECOAH1_2)
   S 3 Hydroxybutyryl CoA ⇌ Crotonoyl-CoA + H2O  (cytosol)
   Genes: WP_086608601.1

9. 3-ketoacyl-CoA thiolase (KAT2), EC 2.3.1.9
   3-Oxohexanoyl-CoA + CoA → Acetyl-CoA + Butanoyl-CoA  (cytosol)
   Genes: WP_086607654.1 or WP_086607888.1

10. Hydroxymethylglutaryl CoA synthase (ir) (HMGCOASi), EC 2.3.3.10
   Acetoacetyl-CoA + Acetyl-CoA + H2O → CoA + H+ + Hydroxymethylglutaryl CoA  (cytosol)

11. 3-ketoacyl-CoA thiolase (KAT3), EC 2.3.1.9
   3-Oxooctanoyl-CoA + CoA → Acetyl-CoA + Hexanoyl-CoA (n-C6:0CoA)  (cytosol)
   Genes: WP_086607888.1

12. 3-ketoacyl-CoA thiolase (KAT4), EC 2.3.1.9
   3-Oxodecanoyl-CoA + CoA → Acetyl-CoA + Octanoyl-CoA (n-C8:0CoA)  (cytosol)
   Genes: WP_086607888.1

13. 3-ketoacyl-CoA thiolase (KAT5), EC 2.3.1.9
   3-Oxododecanoyl-CoA + CoA → Acetyl-CoA + Decanoyl-CoA (n-C10:0CoA)  (cytosol)
   Genes: WP_086607888.1

14. 3-ketoacyl-CoA thiolase (KAT6), EC 2.3.1.9
   3-Oxotetradecanoyl-CoA + CoA → Acetyl-CoA + Dodecanoyl-CoA (n-C12:0CoA)  (cytosol)
   Genes: WP_086607888.1

15. 3-ketoacyl-CoA thiolase (KAT7), EC 2.3.1.9
   3-Oxohexadecanoyl-CoA + CoA → Acetyl-CoA + Tetradecanoyl-CoA (n-C14:0CoA)  (cytosol)
   Genes: WP_086607888.1

16. Phosphoglycerate kinase (PGK_1)
   3-Phospho-D-glyceroyl phosphate + ADP ⇌ 3-Phospho-D-glycerate + ATP  (cytosol)
   Genes: WP_086608382.1